EMBL GEMs Pseudoruegeria aquimaris CECT 7680: Fatty acid activation
Organism: Pseudoruegeria aquimaris CECT 7680
3 reactions and 4 genes.
The model file names no subsystems; reactions are grouped by the subsystem or pathway that their identifiers have in BiGG, VMH, KEGG or MetaCyc, so a group may be only a fragment of its pathway.

reaction | equation | compartment | EC | gene rule | PMID
FACOAL160: Fatty acid  CoA ligase  hexadecanoate | ATP + Coenzyme A + Hexadecanoate (n-C16:0) → AMP + Palmitoyl-CoA (n-C16:0CoA) + Diphosphate | cytosol | 6.2.1.3 | WP_085867045.1 or WP_085868786.1 or WP_085869155.1 or WP_085869292.1 | -
FACOAL161: Fatty acid  CoA ligase  hexadecenoate | ATP + Coenzyme A + Hexadecenoate (n-C16:1) → AMP + Hexadecenoyl-CoA (n-C16:1CoA) + Diphosphate | cytosol | - | WP_085869155.1 or WP_085869292.1 | -
FACOAL181: Fatty acid  CoA ligase  octadecenoate | ATP + Coenzyme A + Octadecenoate (n-C18:1) → AMP + Octadecenoyl-CoA (n-C18:1CoA) + Diphosphate | cytosol | - | WP_085869155.1 or WP_085869292.1 | -

Genes: WP_085867045.1, WP_085868786.1, WP_085869155.1, WP_085869292.1